Selenocysteinyl-tRNA(Sec) biosynthesis in Methanotorris formicicus Mc-S-70

Class: Aminoacyl-tRNA biosynthesis. Proteins placed by automatic annotation (unreviewed entries).

Sub-pathway: L-seryl-tRNA(Sec) from L-serine and tRNA(Sec)
Step 1 of 1: serine--tRNA ligase (EC 6.1.1.11). Genes: serS (MetfoDRAFT_0305, H1KWY2)
  tRNA(Sec) + L-serine + ATP = L-seryl-tRNA(Sec) + AMP + diphosphate + H(+) [RHEA:42580]
  tRNA(Ser) + L-serine + ATP = L-seryl-tRNA(Ser) + AMP + diphosphate + H(+) [RHEA:12292]

Sub-pathway: selenocysteinyl-tRNA(Sec) from L-seryl-tRNA(Sec) (archaeal/eukaryal route)
Step 2 of 2: O-phospho-L-seryl-tRNA(Sec):L-selenocysteinyl-tRNA synthase (EC 2.9.1.2). Genes: MetfoDRAFT_0049 (H1KW76)
  O-phospho-L-seryl-tRNA(Sec) + selenophosphate + H2O = L-selenocysteinyl-tRNA(Sec) + 2 phosphate [RHEA:25041]
